Pinene, camphor and geraniol degradation - Shewanella cyperi
KEGG pathway scyp00907
Organism: Shewanella cyperi (Prokaryotes > Bacteria > other Gammaproteobacteria > Shewanella)
The steps and any description are KEGG's general ones. This genome's genes are matched to them by orthology.
Only part of this genome's gene assignments is listed here.
Class: Metabolism > Metabolism of terpenoids and polyketides

Reactions
- 3-Hydroxy-3-(4-methylpent-3-en-1-yl)glutaryl-CoA => 7-Methyl-3-oxo-6-octenoyl-CoA. 3-Hydroxy-3-(4-methylpent-3-en-1-yl)glutaryl-CoA <=> 7-Methyl-3-oxo-6-octenoyl-CoA + Acetate (R08090, EC 4.1.3.4). Catalysed by hydroxymethylglutaryl-CoA lyase: JYB88_05630.
- 7-Methyl-3-oxo-6-octenoyl-CoA => 5-Methylhex-4-enoyl-CoA. 7-Methyl-3-oxo-6-octenoyl-CoA + CoA <=> 5-Methylhex-4-enoyl-CoA + Acetyl-CoA (R08091, EC 2.3.1.16). Catalysed by acetyl-CoA acyltransferase: fadA (JYB88_00080), fadI (JYB88_11210).
- (2E)-5-Methylhexa-2,4-dienoyl-CoA => 3-Hydroxy-5-methylhex-4-enoyl-CoA. (2E)-5-Methylhexa-2,4-dienoyl-CoA + H2O <=> 3-Hydroxy-5-methylhex-4-enoyl-CoA (R08093, EC 4.2.1.17). Catalysed by 3-hydroxyacyl-CoA dehydrogenase / enoyl-CoA hydratase / 3-hydroxybutyryl-CoA epimerase: fadJ (JYB88_11205); 3-hydroxyacyl-CoA dehydrogenase / enoyl-CoA hydratase / 3-hydroxybutyryl-CoA epimerase / enoyl-CoA isomerase: fadB (JYB88_00085).
- 3-Hydroxy-5-methylhex-4-enoyl-CoA => 5-Methyl-3-oxo-4-hexenoyl-CoA. 3-Hydroxy-5-methylhex-4-enoyl-CoA + NAD+ <=> 5-Methyl-3-oxo-4-hexenoyl-CoA + NADH + H+ (R08094, EC 1.1.1.35). Catalysed by 3-hydroxyacyl-CoA dehydrogenase / enoyl-CoA hydratase / 3-hydroxybutyryl-CoA epimerase: fadJ; 3-hydroxyacyl-CoA dehydrogenase / enoyl-CoA hydratase / 3-hydroxybutyryl-CoA epimerase / enoyl-CoA isomerase: fadB.
- 5-Methyl-3-oxo-4-hexenoyl-CoA => 3-Methylcrotonyl-CoA. 5-Methyl-3-oxo-4-hexenoyl-CoA + CoA <=> 3-Methylcrotonyl-CoA + Acetyl-CoA (R08095, EC 2.3.1.16). Catalysed by acetyl-CoA acyltransferase: fadA, fadI.
- cis-2-Methyl-5-isopropylhexa-2,5-dienoyl-CoA => 3-Hydroxy-2,6-dimethyl-5-methylene-heptanoyl-CoA. cis-2-Methyl-5-isopropylhexa-2,5-dienoyl-CoA + H2O <=> 3-Hydroxy-2,6-dimethyl-5-methylene-heptanoyl-CoA (R06411, EC 4.2.1.17). Catalysed by 3-hydroxyacyl-CoA dehydrogenase / enoyl-CoA hydratase / 3-hydroxybutyryl-CoA epimerase: fadJ; 3-hydroxyacyl-CoA dehydrogenase / enoyl-CoA hydratase / 3-hydroxybutyryl-CoA epimerase / enoyl-CoA isomerase: fadB.
- trans-2-Methyl-5-isopropylhexa-2,5-dienoyl-CoA => 3-Hydroxy-2,6-dimethyl-5-methylene-heptanoyl-CoA. trans-2-Methyl-5-isopropylhexa-2,5-dienoyl-CoA + H2O <=> 3-Hydroxy-2,6-dimethyl-5-methylene-heptanoyl-CoA (R06412, EC 4.2.1.17). Catalysed by 3-hydroxyacyl-CoA dehydrogenase / enoyl-CoA hydratase / 3-hydroxybutyryl-CoA epimerase: fadJ; 3-hydroxyacyl-CoA dehydrogenase / enoyl-CoA hydratase / 3-hydroxybutyryl-CoA epimerase / enoyl-CoA isomerase: fadB.
